Urea cycle in Lentibacter algarum

Class: Nitrogen metabolism. Proteins placed by automatic annotation (unreviewed entries).

Sub-pathway: L-ornithine and urea from L-arginine
Step 1 of 1: arginase (EC 3.5.3.1). Genes: SAMN05444486_102639 (A0A1H3KNQ8)
  L-arginine + H2O = urea + L-ornithine [RHEA:20569]
